Fatty acid reduction for biolumincescence in Ancylomarina subtilis

Class: Lipid metabolism. Proteins placed by automatic annotation (unreviewed entries).

Member: long-chain-fatty-acyl-CoA reductase (EC 1.2.1.50). Genes: EV201_2476 (A0A4Q7V9W7)
  a long-chain fatty aldehyde + NADP(+) + CoA = a long-chain fatty acyl-CoA + NADPH + H(+) [RHEA:15437]
